Protein homeostasis > ubiquitin-proteasome system > ubiquitin-fold protein conjugation > RUB/NEDD8 conjugation (neddylation)
Sequoiadendron giganteum, MapMan bin assignment (PLAZA 5.0)

Identifier: 19.2.2.3
Parent bin: Protein homeostasis > ubiquitin-proteasome system > ubiquitin-fold protein conjugation
Child terms with annotated genes: Protein homeostasis > ubiquitin-proteasome system > ubiquitin-fold protein conjugation > RUB/NEDD8 conjugation (neddylation) > ubiquitin-fold protein (RUB) (1); Protein homeostasis > ubiquitin-proteasome system > ubiquitin-fold protein conjugation > RUB/NEDD8 conjugation (neddylation) > RUB activating E1 heterodimer (3); Protein homeostasis > ubiquitin-proteasome system > ubiquitin-fold protein conjugation > RUB/NEDD8 conjugation (neddylation) > RUB conjugation E2 protein (RCE1) (2); Protein homeostasis > ubiquitin-proteasome system > ubiquitin-fold protein conjugation > RUB/NEDD8 conjugation (neddylation) > RUB ligase E3 activities (1)

Protein homeostasis > ubiquitin-proteasome system > ubiquitin-fold protein conjugation > RUB/NEDD8 conjugation (neddylation) > ubiquitin-fold protein (RUB) (1):
SEGI_08116

Protein homeostasis > ubiquitin-proteasome system > ubiquitin-fold protein conjugation > RUB/NEDD8 conjugation (neddylation) > RUB activating E1 heterodimer (3):
SEGI_10475, SEGI_19294, SEGI_36291

Protein homeostasis > ubiquitin-proteasome system > ubiquitin-fold protein conjugation > RUB/NEDD8 conjugation (neddylation) > RUB conjugation E2 protein (RCE1) (2):
SEGI_15652, SEGI_16467

Protein homeostasis > ubiquitin-proteasome system > ubiquitin-fold protein conjugation > RUB/NEDD8 conjugation (neddylation) > RUB ligase E3 activities (1):
SEGI_16037
